Gamma-glutamyl cycle

Organism: Musa acuminata
Source: Plant Reactome R-MAC-1119342

Inferred computationally, by protein orthology, from the curated rice pathway; names of forms and residue numbers follow that pathway's proteins.

Parent pathway: Cofactor biosyntheses

Steps (the source gives no order):

Step 1. 5-oxoprolinase (ATP-hydrolysing)
OPRO + H2O + ATP => L-Glu + Pi + ADP
Location: cytosol
Catalysed by: Ma09_g03990, 5-oxoprolinase (ATP-hydrolyzing) activity (EC 3.5.2.9)
Where:
  OPRO = 5-oxo-L-prolinate
  L-Glu = L-glutamate(1-)

Step 2. glutathione synthetase
gGluCys + ATP + Gly => GSH + Pi + ADP
Location: cytosol
Catalysed by: Ma11_g17480, glutathione synthase activity (EC 6.3.2.3)
Where:
  gGluCys = L-gamma-glutamyl-L-cysteinate(1-)
  Gly = glycine zwitterion
  GSH = glutathionate(1-)

Participating genes (2): Ma09_g03990, Ma11_g17480